Organism: Pedobacter nutrimenti. Proteins placed by automatic annotation (unreviewed entries).

Member: ribonucleoside-diphosphate reductase (EC 1.17.4.1). Genes: B0O44_108307 (A0A318UD42), B0O44_103354 (A0A318UIL7), B0O44_108308 (A0A318UMZ6), B0O44_103355 (A0A318UTF2)
  a 2'-deoxyribonucleoside 5'-diphosphate + [thioredoxin]-disulfide + H2O = a ribonucleoside 5'-diphosphate + [thioredoxin]-dithiol [RHEA:23252]

Pathway: DNA replication (genetic information processing) in Pedobacter nutrimenti.
